Organism: Donghicola tyrosinivorans. Proteins placed by automatic annotation (unreviewed entries).

Member: aldose 1-epimerase (EC 5.1.3.3). Genes: CLV74_11747 (A0A2T0WEX0)
  alpha-D-glucose = beta-D-glucose [RHEA:10264]

Pathway: hexose metabolism (carbohydrate metabolism) in Donghicola tyrosinivorans.
